# Araip.ZUP60 targets

Organism: Arachis ipaensis
Source: PlantRegMap
Method: promoter scan with the factor's binding motif, no further support

Genes with the motif in their promoter (383):
Araip.P1P4N, Araip.867YK, Araip.F6CE0, Araip.ZY79X, Araip.93XSY, Araip.RC9AW, Araip.TV1Q2, Araip.CWA2P, Araip.SWA4I, Araip.U3WWR, Araip.H9S11, Araip.12L4M, Araip.Y5VT5, Araip.C6JIG, Araip.QE51A, Araip.8QP1N, Araip.ST9BY, Araip.U8E7N, Araip.HED5Y, Araip.H5ZC5, Araip.NYR45, Araip.72JTP, Araip.F836A, Araip.K56L2, Araip.Q9692,
Araip.ZJN5R, Araip.WS6S0, Araip.0UQ5V, Araip.WH0LB, Araip.73UHY, Araip.520IQ, Araip.LH7AA, Araip.HD2KS, Araip.EPG4X, Araip.31QGF, Araip.2SM19, Araip.BEA4S, Araip.Q9V7K, Araip.E2X73, Araip.50B92, Araip.P7U52, Araip.XYR3M, Araip.7UB2Y, Araip.U26LB, Araip.7JA5Q, Araip.254U2, Araip.G4PE5, Araip.F4A5I, Araip.A7M57, Araip.8B0QG,
Araip.P36KK, Araip.V8P82, Araip.BE5FQ, Araip.UUZ6A, Araip.8E3V3, Araip.QZ6EH, Araip.92L0C, Araip.AG52C, Araip.UF8AG, Araip.VQV8F, Araip.T7TLT, Araip.3FK0B, Araip.S2G3B, Araip.683UX, Araip.HJ6C7, Araip.T3L7M, Araip.1M393, Araip.BPS9N, Araip.XK7QJ, Araip.2UZ36, Araip.DT0TP, Araip.4WK7Z, Araip.E1Z73, Araip.BQN5J, Araip.54KHI,
Araip.HNS14, Araip.82J3E, Araip.VAZ7A, Araip.IH06Z, Araip.174R1, Araip.84N0H, Araip.FEY2M, Araip.EE6SM, Araip.456FU, Araip.D72J4, Araip.9C688, Araip.E6TMS, Araip.DW3Y4, Araip.FTA1G, Araip.2Z76U, Araip.HUP8L, Araip.2Y7ZS, Araip.T3E7Q, Araip.8HG4H, Araip.VT49U, Araip.0D4EB, Araip.GPA1K, Araip.E4SLM, Araip.FKF0I, Araip.V7N0F,
Araip.XLT7E, Araip.RF0FA, Araip.K4U19, Araip.3C3HJ, Araip.2JW96, Araip.BCA9V, Araip.RW1H5, Araip.T25HF, Araip.8JW62, Araip.8C5FW, Araip.E9AZC, Araip.22GD4, Araip.XY0Z1, Araip.KV5US, Araip.JBJ75, Araip.YF32I, Araip.3992N, Araip.C0Y3A, Araip.IV62S, Araip.TQ3UR, Araip.58KDP, Araip.YGJ1S, Araip.3W21Y, Araip.8K1LK, Araip.W92QP,
Araip.2U4MN, Araip.5E5YT, Araip.ZMN09, Araip.J7RL9, Araip.Q61XZ, Araip.N3G6M, Araip.L2JFZ, Araip.F9ULB, Araip.V4KYR, Araip.HDW5H, Araip.7Z0A3, Araip.CG1I7, Araip.EKH4M, Araip.C0DAN, Araip.7F4UY, Araip.P0RPV, Araip.38IS1, Araip.72448, Araip.HC8CQ, Araip.V8A7S, Araip.QR58A, Araip.YW80G, Araip.9Q1WV, Araip.R14DN, Araip.826U2,
Araip.K37HZ, Araip.BT6B4, Araip.K0TQW, Araip.PWH2H, Araip.9JN5W, Araip.43TPZ, Araip.LAN0P, Araip.PRT1U, Araip.5VX8G, Araip.3U68X, Araip.W6ST8, Araip.54SZC, Araip.ZF8FB, Araip.1117E, Araip.IAK9D, Araip.YDT39, Araip.89AKE, Araip.L6WV9, Araip.6B3FB, Araip.3I7XZ, Araip.X11II, Araip.25PGS, Araip.65ARG, Araip.ILD3G, Araip.MN7Z7,
Araip.G4GLJ, Araip.7Q6WT, Araip.36YP2, Araip.WU69J, Araip.55G54, Araip.ZKY2C, Araip.QKB7K, Araip.M3VZX, Araip.AJ99C, Araip.1P8MY, Araip.J6EGJ, Araip.R66H9, Araip.I5B7B, Araip.NM39U, Araip.V8XXW, Araip.W5HJS, Araip.DVX7U, Araip.IE9TB, Araip.IN8KR, Araip.L0TFD, Araip.CB96R, Araip.629T4, Araip.A74JQ, Araip.N5VUP, Araip.XA1DG,
Araip.IW0EY, Araip.7612V, Araip.Y9HHS, Araip.E0VCC, Araip.HB16H, Araip.SX72T, Araip.G3R6I, Araip.DWF6Z, Araip.K5CPZ, Araip.DC7FR, Araip.X0WHI, Araip.F77JF, Araip.A7LTW, Araip.BNX3S, Araip.SK3LP, Araip.3M36F, Araip.8P6VP, Araip.D6I05, Araip.MX9UF, Araip.7H31W, Araip.Z2UT4, Araip.G354H, Araip.4LG3M, Araip.6Z0A7, Araip.7U0UJ,
Araip.7P6AI, Araip.C9J41, Araip.83S01, Araip.DM1WM, Araip.KK91U, Araip.5MR6X, Araip.GBH8B, Araip.1Y0FU, Araip.AI0JW, Araip.IU6UY, Araip.TYC1M, Araip.LJH0Z, Araip.RQ84L, Araip.ZFT34, Araip.5S98B, Araip.F77E0, Araip.A204C, Araip.LH6HR, Araip.FTC3K, Araip.Y86IL, Araip.P3IC0, Araip.GRS4G, Araip.8HG0U, Araip.GI4T0, Araip.5AH4G,
Araip.BUW68, Araip.QJ4CJ, Araip.RY1IC, Araip.GF8DK, Araip.3F9DH, Araip.6453M, Araip.ZN2A5, Araip.Y3GD9, Araip.9N38Y, Araip.27WHR, Araip.CP2BE, Araip.AXS1W, Araip.PF4UF, Araip.7P115, Araip.YRY38, Araip.BW36F, Araip.BHV1A, Araip.1H1ZU, Araip.K0ZJI, Araip.8XC5V, Araip.UPA78, Araip.JVJ09, Araip.VH3W9, Araip.CS3DH, Araip.I4558,
Araip.0P107, Araip.I5NUF, Araip.CBX44, Araip.EK9Q1, Araip.IM1EJ, Araip.AD8HG, Araip.1IA8L, Araip.T11TI, Araip.ILI3K, Araip.WCG4F, Araip.M87GM, Araip.P048V, Araip.P7C7F, Araip.Y69WY, Araip.KBI5C, Araip.B1Q5C, Araip.WQL72, Araip.47EM1, Araip.KWT1V, Araip.RLZ5T, Araip.875KU, Araip.F0UL1, Araip.74A7G, Araip.IY8H0, Araip.WBC05,
Araip.B5565, Araip.B9QE7, Araip.IL31V, Araip.90WI8, Araip.03RBH, Araip.5J1JM, Araip.TWM7H, Araip.V4FS2, Araip.6IR4X, Araip.Q5JY6, Araip.NI1B2, Araip.GQX1K, Araip.401L9, Araip.L8J6N, Araip.HW2SJ, Araip.88ZHN, Araip.CT0LW, Araip.K8VA4, Araip.I87AY, Araip.XBD7G, Araip.454ZP, Araip.VE2XA, Araip.X05NJ, Araip.WW2NX, Araip.37KVD,
Araip.07SE9, Araip.U07XB, Araip.B5UAJ, Araip.FGF62, Araip.BG1FH, Araip.2P1J7, Araip.I2QPU, Araip.J8YSH, Araip.765V5, Araip.S0CE8, Araip.A98WU, Araip.EY4W9, Araip.L7ZA4, Araip.HWV62, Araip.GED80, Araip.Q6C8U, Araip.M3JCQ, Araip.42JCS, Araip.SC8LI, Araip.QY75G, Araip.K7SM4, Araip.8052H, Araip.CSX4W, Araip.N3QJQ, Araip.2F3TL,
Araip.B0W5P, Araip.6H5GI, Araip.1S1K2, Araip.HDN92, Araip.5YX35, Araip.1IM1F, Araip.RAS20, Araip.NL7X0, Araip.7L4MP, Araip.3D6TK, Araip.5SE4S, Araip.1Y36Y, Araip.NJ5PC, Araip.UM7ZN, Araip.DM2H4, Araip.A75P3, Araip.SD4P3, Araip.W0S2T, Araip.CA3AL, Araip.QQI9J, Araip.14LAB, Araip.SL8TB, Araip.EJ22R, Araip.NGJ26, Araip.N8R09,
Araip.P8G1A, Araip.BG88A, Araip.XGN8C, Araip.S08DG, Araip.9Q5US, Araip.FU667, Araip.HW1D0, Araip.DE8BE
